Ribosome 50S subunit in Lancefieldella parvula DSM 20469

Genome GCF_000024225.1 (Actinomycetota); 32 of 33 orthologous groups present.

- RplA, Ribosomal protein L1 (COG0081): APAR_RS06000 (WP_012809257.1, 235 aa)
- RplB, Ribosomal protein L2 (COG0090): APAR_RS05920 (WP_012809242.1, 278 aa)
- RplC, Ribosomal protein L3 (COG0087): APAR_RS05935 (WP_012809245.1, 206 aa)
- RplD, Ribosomal protein L4 (COG0088): APAR_RS05930 (WP_012809244.1, 208 aa)
- RplE, Ribosomal protein L5 (COG0094): APAR_RS05875 (WP_012809233.1, 186 aa)
- RplF, Ribosomal protein L6P/L9E (COG0097): APAR_RS05865 (WP_012809230.1, 178 aa)
- RplI, Ribosomal protein L9 (COG0359): APAR_RS00145 (WP_012808122.1, 174 aa)
- RplJ, Ribosomal protein L10 (COG0244): APAR_RS05995 (WP_012809256.1, 173 aa)
- RplK, Ribosomal protein L11 (COG0080): APAR_RS06005 (WP_012809258.1, 142 aa)
- RplL, Ribosomal protein L7/L12 (COG0222): APAR_RS05990 (WP_012809255.1, 126 aa)
- RplM, Ribosomal protein L13 (COG0102): APAR_RS06405 (WP_012809331.1, 146 aa)
- RplN, Ribosomal protein L14 (COG0093): APAR_RS05885 (WP_012809235.1, 122 aa)
- RplO, Ribosomal protein L15 (COG0200): APAR_RS05845 (WP_012809226.1, 148 aa)
- RplP, Ribosomal protein L16/L10AE (COG0197): APAR_RS05900 (WP_012809238.1, 141 aa)
- RplQ, Ribosomal protein L17 (COG0203): APAR_RS05795 (WP_012809217.1, 161 aa)
- RplR, Ribosomal protein L18 (COG0256): APAR_RS05860 (WP_012809229.1, 122 aa)
- RplS, Ribosomal protein L19 (COG0335): APAR_RS03585 (WP_012808784.1, 113 aa)
- RplT, Ribosomal protein L20 (COG0292): APAR_RS02700 (WP_012808613.1, 119 aa)
- RplU, Ribosomal protein L21 (COG0261): APAR_RS03485 (WP_012808764.1, 116 aa)
- RplV, Ribosomal protein L22 (COG0091): APAR_RS05910 (WP_232215476.1, 113 aa)
- RplW, Ribosomal protein L23 (COG0089): APAR_RS05925 (WP_012809243.1, 99 aa)
- RplX, Ribosomal protein L24 (COG0198): APAR_RS05880 (WP_174249705.1, 102 aa)
- RpmA, Ribosomal protein L27 (COG0211): APAR_RS03490 (WP_012808765.1, 84 aa)
- RpmB, Ribosomal protein L28 (COG0227): APAR_RS04430 (WP_012808949.1, 62 aa)
- RpmC, Ribosomal protein L29 (COG0255): APAR_RS05895 (WP_012809237.1, 71 aa)
- RpmD, Ribosomal protein L30/L7E (COG1841): APAR_RS05850 (WP_012809227.1, 61 aa)
- RpmE, Ribosomal protein L31 (COG0254): APAR_RS00595 (WP_012808210.1, 139 aa)
- RpmF, Ribosomal protein L32 (COG0333): APAR_RS04390 (WP_012808941.1, 59 aa)
- RpmG, Ribosomal protein L33 (COG0267): APAR_RS06025 (WP_012809261.1, 49 aa)
- RpmH, Ribosomal protein L34 (COG0230): APAR_RS07040 (WP_003148884.1, 44 aa)
- RpmI, Ribosomal protein L35 (COG0291): APAR_RS02695 (WP_012808612.1, 66 aa)
- RpmJ, Ribosomal protein L36 (COG0257): APAR_RS05820 (WP_002563183.1, 37 aa)
Not found in this genome: RplY (COG1825)
